MapMan bin: Chromatin organisation > post-translational histone modification > histone deacetylation > HD1 histone deacetylase family > class-III histone deacetylase
Species: Trifolium pratense
Database: MapMan bin assignment (PLAZA 5.0)
Identifier: 12.3.2.1.3
Parent bin: Chromatin organisation > post-translational histone modification > histone deacetylation > HD1 histone deacetylase family

Genes assigned to this bin (1):
- TPR.G13096
